Fatty acid degradation - Treponema medium
KEGG pathway tmed00071
Organism: Treponema medium (Prokaryotes > Bacteria > Spirochaetota > Treponema)
Derived from the reference map by orthology, which does not show that the pathway is active here.
Class: Metabolism > Lipid metabolism

[Reactions]
* Hexanoyl-CoA => trans-Hex-2-enoyl-CoA. Hexanoyl-CoA + FAD <=> trans-Hex-2-enoyl-CoA + FADH2 (R04751, EC 1.3.8.1). Catalysed by butyryl-CoA dehydrogenase: DWB79_00445.
* 3-Oxohexanoyl-CoA <=> Butanoyl-CoA + Acetyl-CoA. Acetyl-CoA + Butanoyl-CoA <=> CoA + 3-Oxohexanoyl-CoA (R01177, EC 2.3.1.9). Catalysed by acetyl-CoA C-acetyltransferase: DWB79_08210.
* Butanoyl-CoA => Crotonoyl-CoA. Butanoyl-CoA + FAD <=> FADH2 + Crotonoyl-CoA (R01175, EC 1.3.8.1). Catalysed by butyryl-CoA dehydrogenase: DWB79_00445.
* Acetoacetyl-CoA <=> Acetyl-CoA. 2 Acetyl-CoA <=> CoA + Acetoacetyl-CoA (R00238, EC 2.3.1.9). Catalysed by acetyl-CoA C-acetyltransferase: DWB79_08210.
* Hexadecanoic acid <=> Palmitoyl-CoA. ATP + Hexadecanoic acid + CoA <=> AMP + Palmitoyl-CoA + Diphosphate (R01280, EC 6.2.1.3). Catalysed by long-chain-fatty-acid---CoA ligase: DWB79_01085, DWB79_07155, DWB79_07380, DWB79_11150.
* Aldehyde <=> Fatty acid. Aldehyde + NAD+ + H2O <=> Fatty acid + NADH + H+ (R00631, EC 1.2.1.3). Catalysed by aldehyde dehydrogenase (NAD+): DWB79_00440.

[Modules complete in this genome]
* beta-Oxidation, acyl-CoA synthesis (M00086)
